# Predicted complex BLVRB-GMPS-PTPN11-USP14
Organism: Homo sapiens
Complex Portal accession: CPX-21272

Components:
1. BLVRB (Flavin reductase (NADPH), UniProt P30043)
2. GMPS (GMP synthase [glutamine-hydrolyzing], UniProt P49915)
3. USP14 (Ubiquitin carboxyl-terminal hydrolase 14, UniProt P54578)
4. PTPN11 (Tyrosine-protein phosphatase non-receptor type 11, UniProt Q06124)

hu.MAP: huMAP3_09914.1
Evidence: machine learning method evidence used in automatic assertion (ECO:0008004)